Phytohormone action > cytokinin > perception and signal transduction
Brassica napus, MapMan bin assignment (PLAZA 5.0)

Identifier: 11.4.2
Parent bin: Phytohormone action > cytokinin
Child terms with annotated genes: Phytohormone action > cytokinin > perception and signal transduction > receptor protein (AHK) (8); Phytohormone action > cytokinin > perception and signal transduction > signal transducer (AHP) (16); Phytohormone action > cytokinin > perception and signal transduction > signalling pathway activator (CKI1) (4); Phytohormone action > cytokinin > perception and signal transduction > B-type ARR response activator (35); Phytohormone action > cytokinin > perception and signal transduction > A-type ARR response negative regulator (43)

Phytohormone action > cytokinin > perception and signal transduction > receptor protein (AHK) (8):
A03p44530 A04p09950 A06p43990 A07p11950 C03p55330 C04p43460 C07p17890 C07p32610

Phytohormone action > cytokinin > perception and signal transduction > signal transducer (AHP) (16):
C03p48240 C06p28940 A09p04030 C05p50090 C07p38230 A03p39780 A05p33150 A06p39930 C04p45680 C01p42660 A04p12030 A01p33390 C09p04240 A10p01970 C05p01910 A07p26520

Phytohormone action > cytokinin > perception and signal transduction > signalling pathway activator (CKI1) (4):
- C04p00440
- A05p00490
- C04p41710
- A04p08030

Phytohormone action > cytokinin > perception and signal transduction > B-type ARR response activator (35):
A03p39950 A07p32440 A01p21540 C01p47340 A03p49590 C09p69330 C02p03030 A02p32310 A07p34210 C06p42360 C07p47650 A02p07980 C01p26890 C03p48490 A04p19560 C01p06970 A05p20730 C06p38470 A05p32790 C02p49910 C07p59000 A10p28970 A09p54540 C04p55160 C02p13610
C03p48460 C05p35040 A03p39970 C03p03570 A03p03150 A03p61140 A08p04170 C08p37430 C05p49490 C08p04430

Phytohormone action > cytokinin > perception and signal transduction > A-type ARR response negative regulator (43):
- C08p13700
- A04p03310
- C04p02630
- A03p22870
- A09p49330
- C06p48910
- A06p29660
- A08p33980
- C09p22180
- C08p31700
- C08p48890
- C04p68890
- C04p35410
- A09p17830
- A06p27410
- A05p02210
- A07p23220
- C08p19190
- A09p49960
- C03p66770
- A06p15240
- C03p63800
- C03p27700
- C06p33080
- A06p07100
- A01p25410
- C06p24100
- A09p65050
- C05p08590
- C08p32370
- C08p23000
- A04p03770
- A07p29190
- C03p27120
- A03p23200
- A06p19580
- A04p31480
- C01p31840
- C04p36030
- A07p40520
- A08p30020
- C05p17440
- C05p08740
